Organism: Xylanibacter ruminicola 23. Proteins placed by automatic annotation (unreviewed entries).

Sub-pathway: iminoaspartate from L-aspartate (oxidase route)
Step 1 of 1: L-aspartate oxidase (EC 1.4.3.16). Genes: nadB (PRU_1996, D5EUG7)
  L-aspartate + O2 = iminosuccinate + H2O2 [RHEA:25876]

Sub-pathway: quinolinate from iminoaspartate
Step 1 of 1: quinolinate synthase (EC 2.5.1.72). Genes: nadA (PRU_2530, D5EWQ1)
  iminosuccinate + dihydroxyacetone phosphate = quinolinate + phosphate + 2 H2O + H(+) [RHEA:25888]

Sub-pathway: nicotinate D-ribonucleotide from quinolinate
Step 1 of 1: nicotinate-nucleotide diphosphorylase (carboxylating) (EC 2.4.2.19). Genes: nadC (PRU_0740, D5EZ08)
  nicotinate beta-D-ribonucleotide + CO2 + diphosphate = quinolinate + 5-phospho-alpha-D-ribose 1-diphosphate + 2 H(+) [RHEA:12733]

Sub-pathway: deamido-NAD(+) from nicotinate D-ribonucleotide
Step 1 of 1: nicotinate-nucleotide adenylyltransferase (EC 2.7.7.18). Genes: nadD (PRU_2546, D5EX52)
  nicotinate beta-D-ribonucleotide + ATP + H(+) = deamido-NAD(+) + diphosphate [RHEA:22860]

Sub-pathway: NAD(+) from deamido-NAD(+) (L-Gln route)
Step 1 of 1: NAD(+) synthase (glutamine-hydrolyzing) (EC 6.3.5.1). Genes: nadE (PRU_0811, D5EZ74)
  deamido-NAD(+) + L-glutamine + ATP + H2O = L-glutamate + AMP + diphosphate + NAD(+) + H(+) [RHEA:24384]

Pathway: NAD(+) biosynthesis (cofactor biosynthesis) in Xylanibacter ruminicola 23.
